Organism: Aspergillus rambellii. Proteins placed by automatic annotation (unreviewed entries).

Sub-pathway: (R)-mevalonate from acetyl-CoA
Step 3 of 3: hydroxymethylglutaryl-CoA reductase (NADPH) (EC 1.1.1.34). Genes: ARAM_005391 (A0A0F8XAL7), ARAM_006689 (A0A0F8XL67)
  (R)-mevalonate + 2 NADP(+) + CoA = (3S)-3-hydroxy-3-methylglutaryl-CoA + 2 NADPH + 2 H(+) [RHEA:15989]

Pathway: (R)-mevalonate biosynthesis (metabolic intermediate biosynthesis) in Aspergillus rambellii.
